# Phytohormones > brassinosteroid

Organism: Galdieria sulphuraria
Source: MapMan bin assignment (Mercator4 X4, Ensembl Plants 39)

Phytohormones > brassinosteroid > synthesis (1):
- Gasu_36870 (3-oxo-5-alpha-steroid 4-dehydrogenase 1)

Phytohormones > brassinosteroid > perception and signal transduction (2):
- Gasu_09400 (heme binding protein)
- Gasu_33500 (uncharacterized protein)

Identifier: 11.3
Parent bin: Phytohormones
Child terms with annotated genes: Phytohormones > brassinosteroid > synthesis (1); Phytohormones > brassinosteroid > perception and signal transduction (2)
